Carbohydrates and related molecules in Streptococcus plurextorum DSM 22810
Subsystem of EMBL GEMs Streptococcus plurextorum DSM 22810, a genome-scale metabolic model of Streptococcus plurextorum DSM 22810. It holds 6 reactions and 4 genes.
The model file names no subsystems; reactions are grouped by the subsystem or pathway that their identifiers have in BiGG, VMH, KEGG or MetaCyc, so a group may be only a fragment of its pathway.

- H2O + Cellobiose => 2 D-Glucose in the extracellular space. Beta glucosidase  cellobiose (EC 3.2.1.21, 3.2.1.74), encoded by WP_027971310.1.
- H2O + Alpha Methyl D glucoside => D-Glucose + Methanol in the extracellular space. Beta glucosidase  methyl alpha D glucoside (EC 3.2.1.21), encoded by WP_027971310.1.
- H2O + Beta Methylglucoside => D-Glucose + Methanol in the extracellular space. Beta glucosidase (EC 3.2.1.21), encoded by WP_027971310.1.
- 3 H2O + Alpha L Arabinan => 3 L-Arabinose in the extracellular space. Alpha N arabinofuranosidase, encoded by WP_027971597.1.
- 2 H2O + Dextrin => 2 D-Glucose in the cytosol. Maltodextrin glucosidase  dextrin, encoded by WP_027971974.1.
- H2O + Salicin 6-phosphate => D-Glucose 6-phosphate + 2 Hydroxymethyl phenol in the cytosol. Salicin 6 phosphate glucohydrolase (EC 3.2.1.86), encoded by WP_027972083.1.